Glycerophospholipid metabolism in Aminipila luticellarii

Class: Membrane lipid metabolism. Proteins placed by automatic annotation (unreviewed entries).

Member: glycerol-3-phosphate dehydrogenase [NAD(P)(+)] (EC 1.1.1.94); glycerol-3-phosphate dehydrogenase (NAD(+)) (EC 1.1.1.8). Genes: gpsA (EQM06_03805, A0A410PTZ1)
  sn-glycerol 3-phosphate + NAD(+) = dihydroxyacetone phosphate + NADH + H(+) [RHEA:11092]
  sn-glycerol 3-phosphate + NADP(+) = dihydroxyacetone phosphate + NADPH + H(+) [RHEA:11096]
